Base excision repair - Homoserinibacter sp. YIM 151385
KEGG pathway hom03410
Organism: Homoserinibacter sp. YIM 151385 (Prokaryotes > Bacteria > Actinomycetota > Homoserinibacter)
The steps and any description are KEGG's general ones. This genome's genes are matched to them by orthology.
Only part of this genome's gene assignments is listed here.
Class: Genetic Information Processing > Replication and repair

[Genes]
- OF852_07750: exodeoxyribonuclease III [K01142; EC 3.1.11.2]
- OF852_10485: exodeoxyribonuclease III [K01142; EC 3.1.11.2]
- OF852_01560: DNA-3-methyladenine glycosylase I [K01246; EC 3.2.2.20]
- ligA (OF852_06030): NAD-dependent DNA ligase LigA [K01972; EC 6.5.1.2]
- polA (OF852_03285): DNA polymerase I [K02335; EC 2.7.7.7]
- OF852_01760: A/G-specific adenine glycosylase [K03575; EC 3.2.2.31]
- OF852_01310: uracil-DNA glycosylase [K03648; EC 3.2.2.27]
- OF852_04590: DNA-3-methyladenine glycosylase [K03652; EC 3.2.2.21]
- OF852_05485: Fpg/Nei family DNA glycosylase [K05522; EC 3.2.2.-, 4.2.99.18]
- OF852_11975: Fpg/Nei family DNA glycosylase [K05522; EC 3.2.2.-, 4.2.99.18]
- OF852_01750: Fpg/Nei family DNA glycosylase [K10563; EC 3.2.2.23, 4.2.99.18]
- mutM (OF852_06345): bifunctional DNA-formamidopyrimidine glycosylase/DNA-(apurinic or apyrimidinic site) lyase [K10563; EC 3.2.2.23, 4.2.99.18]
- OF852_01000: hypothetical protein [K13529; EC 3.2.2.21]
